One subsystem of EMBL GEMs Desulfuromonas acetexigens, a genome-scale metabolic model of Desulfuromonas acetexigens: 34 reactions and 20 genes.
The model file names no subsystems; reactions are grouped by the subsystem or pathway that their identifiers have in BiGG, VMH, KEGG or MetaCyc, so a group may be only a fragment of its pathway.

- FAD + Hexanoyl-CoA (n-C6:0CoA) <-> FADH2 + Trans-Hex-2-enoyl-CoA in the cytosol. Acyl-CoA dehydrogenase (hexanoyl-CoA) (EC 1.3.99.3), no gene assigned.
- (S)-3-Hydroxyhexanoyl-CoA <-> H2O + Trans-Hex-2-enoyl-CoA in the cytosol. 3-hydroxyacyl-CoA dehydratase (3-hydroxyhexanoyl-CoA) (EC 4.2.1.74), encoded by WP_092056914.1 or WP_092056916.1 or WP_092057692.1.
- FAD + Octanoyl-CoA (n-C8:0CoA) <-> FADH2 + Trans-Oct-2-enoyl-CoA in the cytosol. Acyl-CoA dehydrogenase (octanoyl-CoA) (EC 1.3.99.3), no gene assigned.
- (S)-3-Hydroxyoctanoyl-CoA <-> H2O + Trans-Oct-2-enoyl-CoA in the cytosol. 3-hydroxyacyl-CoA dehydratase (3-hydroxyoctanoyl-CoA) (EC 4.2.1.74), encoded by WP_092056914.1 or WP_092056916.1 or WP_092057692.1.
- Decanoyl-CoA (n-C10:0CoA) + FAD <-> Trans-Dec-2-enoyl-CoA + FADH2 in the cytosol. Acyl-CoA dehydrogenase (decanoyl-CoA) (EC 1.3.99.3), no gene assigned.
- (S)-3-Hydroxydecanoyl-CoA <-> Trans-Dec-2-enoyl-CoA + H2O in the cytosol. 3-hydroxyacyl-CoA dehydratase (3-hydroxydecanoyl-CoA) (EC 4.2.1.74), encoded by WP_092056914.1 or WP_092056916.1 or WP_092057692.1.
- Dodecanoyl-CoA (n-C12:0CoA) + FAD -> Trans-Dodec-2-enoyl-CoA + FADH2 in the cytosol. Acyl-CoA dehydrogenase (dodecanoyl-CoA) (EC 1.3.99.3), no gene assigned.
- (S)-3-Hydroxydodecanoyl-CoA <-> Trans-Dodec-2-enoyl-CoA + H2O in the cytosol. 3-hydroxyacyl-CoA dehydratase (3-hydroxydodecanoyl-CoA) (EC 4.2.1.74), encoded by WP_092056914.1 or WP_092056916.1 or WP_092057692.1.
- FAD + Tetradecanoyl-CoA (n-C14:0CoA) <-> FADH2 + Trans-Tetradec-2-enoyl-CoA in the cytosol. Acyl-CoA dehydrogenase (tetradecanoyl-CoA) (EC 1.3.99.3), no gene assigned.
- Tetradecenoyl-CoA (n-C14:1CoA) <-> Trans-Tetradec-2-enoyl-CoA in the cytosol. 3-cis-2-trans-enoyl-CoA isomerase (EC 5.3.3.8), encoded by WP_092056914.1 or WP_092056916.1 or WP_092057507.1 or WP_092057692.1.
- (S)-3-Hydroxytetradecanoyl-CoA <-> H2O + Trans-Tetradec-2-enoyl-CoA in the cytosol. 3-hydroxyacyl-CoA dehydratase (3-hydroxytetradecanoyl-CoA) (EC 4.2.1.74), encoded by WP_092056914.1 or WP_092056916.1 or WP_092057692.1.
- Hexadecenoyl-CoA (n-C16:1CoA) <-> Trans-Hexadec-2-enoyl-CoA in the cytosol. 3-cis-2-trans-enoyl-CoA isomerase (EC 5.3.3.8), encoded by WP_092056914.1 or WP_092056916.1 or WP_092057507.1 or WP_092057692.1.
- FAD + Palmitoyl-CoA (n-C16:0CoA) <-> FADH2 + Trans-Hexadec-2-enoyl-CoA in the cytosol. Acyl-CoA dehydrogenase (hexadecanoyl-CoA) (EC 1.3.99.3), no gene assigned.
- (S)-3-Hydroxyhexadecanoyl-CoA <-> H2O + Trans-Hexadec-2-enoyl-CoA in the cytosol. 3-hydroxyacyl-CoA dehydratase (3-hydroxyhexadecanoyl-CoA) (EC 4.2.1.74), encoded by WP_092056914.1 or WP_092056916.1 or WP_092057692.1.
- Octadecenoyl-CoA (n-C18:1CoA) <-> Trans-Octadec-2-enoyl-CoA in the cytosol. 3-cis-2-trans-enoyl-CoA isomerase (EC 5.3.3.8), encoded by WP_092056914.1 or WP_092056916.1 or WP_092057507.1 or WP_092057692.1.
- (S)-3-Hydroxyoctadecanoyl-CoA <-> H2O + Trans-Octadec-2-enoyl-CoA in the cytosol. 3-hydroxyacyl-CoA dehydratase (3-hydroxyoctadecanoyl-CoA) (EC 4.2.1.134), encoded by WP_092056914.1 or WP_092056916.1 or WP_092057692.1.
- (S)-3-Hydroxyhexanoyl-CoA + NAD+ -> 3-Oxohexanoyl-CoA + H+ + NADH in the cytosol. 3-hydroxyacyl-CoA dehydrogenase (3-oxohexanoyl-CoA) (EC 1.1.1.35), encoded by WP_092057507.1.
- (S)-3-Hydroxyoctanoyl-CoA + NAD+ -> 3-Oxooctanoyl-CoA + H+ + NADH in the cytosol. 3-hydroxyacyl-CoA dehydrogenase (3-oxooctanoyl-CoA) (EC 1.1.1.35), encoded by WP_092057507.1.
- (S)-3-Hydroxydecanoyl-CoA + NAD+ -> 3-Oxodecanoyl-CoA + H+ + NADH in the cytosol. 3-hydroxyacyl-CoA dehydrogenase (3-oxodecanoyl-CoA) (EC 1.1.1.35), encoded by WP_092057507.1.
- (S)-3-Hydroxydodecanoyl-CoA + NAD+ -> 3-Oxododecanoyl-CoA + H+ + NADH in the cytosol. 3-hydroxyacyl-CoA dehydrogenase (3-oxododecanoyl-CoA) (EC 1.1.1.35), encoded by WP_092057507.1.
- (S)-3-Hydroxytetradecanoyl-CoA + NAD+ -> 3-Oxotetradecanoyl-CoA + H+ + NADH in the cytosol. 3-hydroxyacyl-CoA dehydrogenase (3-oxotetradecanoyl-CoA) (EC 1.1.1.35), encoded by WP_092057507.1.
- 3-Oxooctadecanoyl-CoA + CoA <-> Acetyl-CoA + Palmitoyl-CoA (n-C16:0CoA) in the cytosol. Acetyl-CoA acyltransferase (hexadecanoyl-CoA), (r), no gene assigned.
- Acetyl-CoA + ATP + Bicarbonate -> ADP + H+ + Malonyl-CoA + Phosphate in the cytosol. Acetyl-CoA carboxylase (EC 6.4.1.2), encoded by WP_092053104.1 and WP_092053336.1 and WP_092053339.1 and WP_092056144.1.
- Acyl carrier protein + Malonyl-CoA <-> CoA + Malonyl-[acyl-carrier protein] in the cytosol. Malonyl-CoA-ACP transacylase (EC 2.3.1.86), encoded by WP_092056806.1.
- Acetyl-ACP + H+ + Malonyl-[acyl-carrier protein] -> Acyl carrier protein + Acetoacetyl-ACP + CO2 in the cytosol. Beta-ketoacyl-ACP synthase (EC 2.3.1.86), encoded by WP_092052506.1 or WP_092057132.1 or WP_092057666.1 or WP_092057706.1 or WP_092057708.1 or WP_092057719.1 or WP_092058302.1.
- Acyl carrier protein + Acetyl-CoA <-> Acetyl-ACP + CoA in the cytosol. Acetyl-CoA ACP transacylase (EC 2.3.1.86), encoded by WP_092052506.1 or WP_092057132.1 or WP_092057666.1 or WP_092057708.1 or WP_092058302.1 or (WP_092052506.1 and WP_092056801.1).
- Acetyl-CoA + H+ + Malonyl-[acyl-carrier protein] -> Acetoacetyl-ACP + CO2 + CoA in the cytosol. Beta-ketoacyl-ACP synthase (2) (EC 2.3.1.180), encoded by WP_092052506.1 or WP_092054049.1 or WP_092057132.1 or WP_092057666.1 or WP_092058302.1.
- Dodecanoyl-ACP (n-C12:0ACP) + 2 H+ + Malonyl-[acyl-carrier protein] + NADPH -> (R)-3-Hydroxytetradecanoyl-[acyl-carrier protein] + Acyl carrier protein + CO2 + NADP+ in the cytosol. 3-hydroxy-myristoyl-ACP synthesis, encoded by WP_092057705.1 and WP_092057706.1.
- H+ + Malonyl-[acyl-carrier protein] -> Acetyl-ACP + CO2 in the cytosol. Malonyl-ACP decarboxylase (EC 4.1.1.87), encoded by WP_092052506.1 or WP_092057132.1 or WP_092057666.1 or WP_092057706.1 or WP_092057708.1 or WP_092057829.1 or WP_092058302.1.
- (S)-3-Hydroxybutanoyl-CoA <-> Crotonoyl-CoA + H2O in the cytosol. 3-hydroxyacyl-CoA dehydratase (3-hydroxybutanoyl-CoA) (EC 4.2.1.55), encoded by WP_092056914.1 or WP_092056916.1 or WP_092057692.1.
- Acetoacetyl-CoA + H+ + NADH <-> (S)-3-Hydroxybutanoyl-CoA + NAD+ in the cytosol. 3-hydroxyacyl-CoA dehydrogenase (acetoacetyl-CoA) (EC 1.1.1.35), no gene assigned.
- (S)-3-Hydroxybutanoyl-CoA + NAD+ -> Acetoacetyl-CoA + H+ + NADH in the cytosol. 3-hydroxyacyl-CoA dehydrogenase (acetoacetyl-CoA) (EC 1.1.1.35), encoded by WP_092057507.1.
- 3-Oxooctadecanoyl-CoA + H+ + NADH <-> (S)-3-Hydroxyoctadecanoyl-CoA + NAD+ in the cytosol. 3-hydroxyacyl-CoA dehydrogenase (3-oxooctadecanoyl-CoA), peroxisomal (EC 1.1.1.35), no gene assigned.
- (S)-3-Hydroxyoctadecanoyl-CoA + NAD+ -> 3-Oxooctadecanoyl-CoA + H+ + NADH in the cytosol. 3-hydroxyacyl-CoA dehydrogenase (3-oxooctadecanoyl-CoA) (EC 1.1.1.35), encoded by WP_092057507.1.

Subsystem: Membrane Lipid Metabolism